Alanine, aspartate and glutamate metabolism - Methanoregula boonei
KEGG pathway mbn00250
Organism: Methanoregula boonei (Prokaryotes > Archaea > Methanobacteriota > Methanoregula)
Genes are placed on KEGG's reference pathway by orthology. The organism may not use every step.
Class: Metabolism > Amino acid metabolism

[Reactions]
* L-Glutamate => L-Glutamine. ATP + L-Glutamate + Ammonia <=> ADP + Orthophosphate + L-Glutamine (R00253, EC 6.3.1.2). Catalysed by glutamine synthetase: Mboo_1689, Mboo_1947.
* L-Glutamine => Ammonia + L-Glutamate. L-Glutamine + H2O <=> L-Glutamate + Ammonia (R00256, EC 3.5.1.2, 6.3.5.5). Catalysed by carbamoyl-phosphate synthase large subunit: Mboo_0834; carbamoyl-phosphate synthase small subunit: Mboo_0833; phosphoribosylformylglycinamidine synthase subunit PurQ / glutaminase: Mboo_0473.
* L-Glutamine => Carbamoyl phosphate. 2 ATP + L-Glutamine + HCO3- + H2O <=> 2 ADP + Orthophosphate + L-Glutamate + Carbamoyl phosphate (R00575, EC 6.3.5.5). Catalysed by carbamoyl-phosphate synthase large subunit: Mboo_0834; carbamoyl-phosphate synthase small subunit: Mboo_0833.
* L-Glutamine => D-Glucosamine 6-phosphate. L-Glutamine + D-Fructose 6-phosphate <=> L-Glutamate + D-Glucosamine 6-phosphate (R00768, EC 2.6.1.16). Catalysed by glutamine---fructose-6-phosphate transaminase (isomerizing): Mboo_0252.
* L-Glutamine => 5-Phosphoribosylamine. 5-Phosphoribosylamine + Diphosphate + L-Glutamate <=> L-Glutamine + 5-Phospho-alpha-D-ribose 1-diphosphate + H2O (R01072, EC 2.4.2.14). Catalysed by amidophosphoribosyltransferase: Mboo_0095.
* Pyruvate => L-Alanine. L-Alanine + NAD+ + H2O <=> Pyruvate + Ammonia + NADH + H+ (R00396, EC 1.4.1.1). Catalysed by alanine dehydrogenase: Mboo_0844.
* L-Aspartate <=> Oxaloacetate. L-Aspartate + 2-Oxoglutarate <=> Oxaloacetate + L-Glutamate (R00355, EC 2.6.1.1). Catalysed by aspartate aminotransferase: Mboo_1200, Mboo_0056.
* L-Aspartate <=> D-Aspartate (R00491, EC 5.1.1.13). Catalysed by aspartate racemase: Mboo_2031.
* L-Aspartate <=> L-Asparagine. ATP + L-Aspartate + L-Glutamine + H2O <=> AMP + Diphosphate + L-Asparagine + L-Glutamate (R00578, EC 6.3.5.4). Catalysed by asparagine synthase (glutamine-hydrolysing): Mboo_2442, Mboo_0855.
* L-Aspartate => N6-(1,2-Dicarboxyethyl)-AMP. GTP + IMP + L-Aspartate <=> GDP + Orthophosphate + N6-(1,2-Dicarboxyethyl)-AMP (R01135, EC 6.3.4.4). Catalysed by adenylosuccinate synthase: Mboo_0004.
* N6-(1,2-Dicarboxyethyl)-AMP => Fumarate. N6-(1,2-Dicarboxyethyl)-AMP <=> Fumarate + AMP (R01083, EC 4.3.2.2). Catalysed by adenylosuccinate lyase: Mboo_1118.
* L-Aspartate => N-Carbamoyl-L-aspartate. Carbamoyl phosphate + L-Aspartate <=> Orthophosphate + N-Carbamoyl-L-aspartate (R01397, EC 2.1.3.2). Catalysed by aspartate carbamoyltransferase regulatory subunit: Mboo_1836.
* L-Aspartate => N-(L-Arginino)succinate. ATP + L-Citrulline + L-Aspartate <=> AMP + Diphosphate + N-(L-Arginino)succinate (R01954, EC 6.3.4.5). Catalysed by argininosuccinate synthase: Mboo_0836.
* N-(L-Arginino)succinate => Fumarate. N-(L-Arginino)succinate <=> Fumarate + L-Arginine (R01086, EC 4.3.2.1). Catalysed by argininosuccinate lyase: Mboo_0739.

[Compounds on the reference map, across all species]
Ammonia; Pyruvate; L-Glutamate; 2-Oxoglutarate; Oxaloacetate; L-Alanine; Succinate; L-Aspartate; L-Glutamine; Fumarate; L-Asparagine; Citrate; Carbamoyl phosphate; Succinate semialdehyde; 4-Aminobutanoate; D-Glucosamine 6-phosphate; D-Aspartate; N-Carbamoyl-L-aspartate; 2-Oxoglutaramate; N-Acetyl-L-aspartate; 2-Oxosuccinamate; 5-Phosphoribosylamine; N-(L-Arginino)succinate; N6-(1,2-Dicarboxyethyl)-AMP; (S)-1-Pyrroline-5-carboxylate; N-Acetylaspartylglutamate; beta-Citryl-L-glutamate; N-Acetylaspartylglutamylglutamate

[Related pathways]
* Glycolysis / Gluconeogenesis; Citrate cycle (TCA cycle); Arginine biosynthesis; Purine metabolism; Pyrimidine metabolism; Glycine, serine and threonine metabolism; Monobactam biosynthesis; Lysine biosynthesis; Arginine and proline metabolism; Histidine metabolism; beta-Alanine metabolism; D-Amino acid metabolism; Amino sugar and nucleotide sugar metabolism; Pyruvate metabolism; Glyoxylate and dicarboxylate metabolism; Butanoate metabolism; C5-Branched dibasic acid metabolism; Nicotinate and nicotinamide metabolism; Pantothenate and CoA biosynthesis; Porphyrin metabolism; Nitrogen metabolism
